A KEGG organism pathway
Organism: Thermosulfidibacter takaii (Prokaryotes > Bacteria > Thermosulfidibacterota > Thermosulfidibacter)
Derived from the reference map by orthology, which does not show that the pathway is active here.

## Reactions
- L-Alanine <=> D-Alanine (R00401, EC 5.1.1.1). Catalysed by alanine racemase: alr (TST_1758).
- D-Alanine => D-Alanyl-D-alanine. ATP + 2 D-Alanine <=> ADP + Orthophosphate + D-Alanyl-D-alanine (R01150, EC 6.3.2.4). Catalysed by D-alanine-D-alanine ligase: ddl (TST_1048).
- D-Glutamine => D-Glutamate. D-Glutamine + H2O <=> D-Glutamate + Ammonia (R01579, EC 3.5.1.2). Catalysed by phosphoribosylformylglycinamidine synthase subunit PurQ / glutaminase: TST_1679.
- D-Glutamate => UDP-N-acetylmuramoyl-L-alanyl-D-glutamate. ATP + UDP-N-acetylmuramoyl-L-alanine + D-Glutamate <=> ADP + Orthophosphate + UDP-N-acetylmuramoyl-L-alanyl-D-glutamate (R02783, EC 6.3.2.9). Catalysed by UDP-N-acetylmuramoylalanine--D-glutamate ligase: murD (TST_1052).
- LL-2,6-Diaminoheptanedioate <=> meso-2,6-Diaminoheptanedioate (R02735, EC 5.1.1.7). Catalysed by diaminopimelate epimerase: dapF (TST_1067).
- meso-2,6-Diaminoheptanedioate => L-Lysine. meso-2,6-Diaminoheptanedioate <=> L-Lysine + CO2 (R00451, EC 4.1.1.20). Catalysed by diaminopimelate decarboxylase: lysA (TST_1068).

This pathway is D-Amino acid metabolism - Thermosulfidibacter takaii.
KEGG pathway ttk00470
Class: Metabolism > Metabolism of other amino acids
